Pathway: Naphthalene degradation - Limosilactobacillus allomucosae
KEGG pathway lalo00626
Organism: Limosilactobacillus allomucosae (Prokaryotes > Bacteria > Bacilli > Limosilactobacillus)
Projected from a reference pathway through KEGG orthologs, so not all of it need apply to this organism.
Only part of this genome's gene assignments is listed here.
Class: Metabolism > Xenobiotics biodegradation and metabolism

Reactions:
* 1-Hydroxymethylnaphthalene => 1-Naphthaldehyde. 1-Hydroxymethylnaphthalene + NAD+ <=> 1-Naphthaldehyde + NADH + H+ (R06917, EC 1.1.1.1). Catalysed by acetaldehyde dehydrogenase / alcohol dehydrogenase: adhE (ABC765_01345).
* (2-Naphthyl)methanol => 2-Naphthaldehyde. (2-Naphthyl)methanol + NAD+ <=> 2-Naphthaldehyde + NADH + H+ (R06927, EC 1.1.1.1). Catalysed by acetaldehyde dehydrogenase / alcohol dehydrogenase: adhE.
